Organism: Rattus norvegicus (translated from human by orthology)

Regulation collected from pathway and interaction resources:
- Foxp3 regulates transcription of [this gene product] [HTRIdb; PMID 20554955]

Target: Lrit1
Identifier: Q9JMH2
Protein name: Leucine-rich repeat, immunoglobulin-like domain and transmembrane domain-containing protein 1